Organism: Halostagnicola larsenii XH-48. Proteins placed by automatic annotation (unreviewed entries).

Other members. Genes: HALLA_08720 (W0JP43)

Pathway: dimethylallyl diphosphate biosynthesis (isoprenoid biosynthesis) in Halostagnicola larsenii XH-48.
